L-arginine degradation via AST pathway in Rouxiella badensis

Class: Amino-acid degradation. Proteins placed by automatic annotation (unreviewed entries).

Sub-pathway: L-glutamate and succinate from L-arginine
Step 1 of 5: arginine N-succinyltransferase (EC 2.3.1.109). Genes: astA (BS640_08390, A0A1X0WGU3)
  succinyl-CoA + L-arginine = N(2)-succinyl-L-arginine + CoA + H(+) [RHEA:15185]
Step 2 of 5: N-succinylarginine dihydrolase (EC 3.5.3.23). Genes: astB (BS640_08400, A0A1X0WGK5)
  N(2)-succinyl-L-arginine + 2 H2O + 2 H(+) = N(2)-succinyl-L-ornithine + 2 NH4(+) + CO2 [RHEA:19533]
Step 4 of 5: succinylglutamate-semialdehyde dehydrogenase (EC 1.2.1.71). Genes: astD (BS640_08395, A0A1X0WGH1)
  N-succinyl-L-glutamate 5-semialdehyde + NAD(+) + H2O = N-succinyl-L-glutamate + NADH + 2 H(+) [RHEA:10812]
Step 5 of 5: succinylglutamate desuccinylase (EC 3.5.1.96). Genes: astE (BS640_08405, A0A1X0WGK8)
  N-succinyl-L-glutamate + H2O = L-glutamate + succinate [RHEA:15169]
